RNA biosynthesis > organelle machinery
Aegilops tauschii, MapMan bin assignment (PLAZA 5.0)

Identifier: 15.6
Parent bin: RNA biosynthesis
Child terms with annotated genes: RNA biosynthesis > organelle machinery > RNA polymerase activities (27); RNA biosynthesis > organelle machinery > transcriptional regulation (86)

RNA biosynthesis > organelle machinery > RNA polymerase activities (27):
- AET0Gv20067900
- AET1Gv20372000
- AET1Gv20510600
- AET1Gv20529100
- AET1Gv21014300
- AET2Gv20028600
- AET2Gv20856400
- AET2Gv20970500
- AET3Gv20617900
- AET3Gv20623000
- AET3Gv20715500
- AET3Gv20821100
- AET3Gv20877800
- AET3Gv21117900
- AET4Gv20044600
- AET4Gv20154400
- AET5Gv20013600
- AET5Gv20181700
- AET5Gv20383900
- AET5Gv20420300
- AET5Gv20490500
- AET5Gv21119900
- AET5Gv21121500
- AET6Gv20904700
- AET7Gv20243100
- AET7Gv20721000
- AET7Gv21233900

RNA biosynthesis > organelle machinery > transcriptional regulation (86):
- AET1Gv20167600
- AET1Gv20613200
- AET1Gv20614100
- AET1Gv20625700
- AET1Gv20747300
- AET1Gv20775300
- AET1Gv20982800
- AET1Gv21013300
- AET1Gv21020700
- AET1Gv21037300
- AET2Gv20400000
- AET2Gv20575300
- AET2Gv21060900
- AET2Gv21076700
- AET2Gv21163300
- AET3Gv21120200
- AET4Gv20167800
- AET4Gv20217300
- AET4Gv20351200
- AET4Gv20389700
- AET4Gv20535200
- AET4Gv20682100
- AET5Gv20080500
- AET5Gv20080600
- AET5Gv20575500
- AET5Gv20843400
- AET5Gv21104000
- AET5Gv21154700
- AET5Gv21216200
- AET6Gv20036000
- AET6Gv20036200
- AET6Gv20036300
- AET6Gv20037800
- AET6Gv20038000
- AET6Gv20038800
- AET6Gv20039100
- AET6Gv20039300
- AET6Gv20039700
- AET6Gv20040200
- AET6Gv20041400
- AET6Gv20041800
- AET6Gv20043100
- AET6Gv20043800
- AET6Gv20044100
- AET6Gv20044700
- AET6Gv20044800
- AET6Gv20046700
- AET6Gv20046800
- AET6Gv20046900
- AET6Gv20047600
- AET6Gv20070600
- AET6Gv20070900
- AET6Gv20071100
- AET6Gv20071400
- AET6Gv20071700
- AET6Gv20072900
- AET6Gv20073000
- AET6Gv20073600
- AET6Gv20074500
- AET6Gv20075100
- AET6Gv20075400
- AET6Gv20080000
- AET6Gv20080100
- AET6Gv20084700
- AET6Gv20162200
- AET6Gv20162600
- AET6Gv20175300
- AET6Gv20184800
- AET6Gv20546800
- AET6Gv20566200
- AET6Gv20687300
- AET6Gv20754700
- AET6Gv20755100
- AET6Gv20755200
- AET6Gv20854400
- AET7Gv20469600
- AET7Gv20470200
- AET7Gv20470600
- AET7Gv20472000
- AET7Gv20481700
- AET7Gv20509700
- AET7Gv20605800
- AET7Gv20613500
- AET7Gv20622200
- AET7Gv20736800
- AET7Gv21127800
